Base excision repair - Cryptococcus bacillisporus
KEGG pathway cbas03410
Organism: Cryptococcus bacillisporus (Eukaryotes > Fungi > Basidiomycetes > Tremellomycetes)
Projected from a reference pathway through KEGG orthologs, so not all of it need apply to this organism.
Class: Genetic Information Processing > Replication and repair

[Genes]
* I312_100605 (91980653): DNA-3-methyladenine glycosylase II [K01247; EC 3.2.2.21]
* I312_105401 (91985446): DNA polymerase epsilon subunit 1 [K02324; EC 2.7.7.7]
* I312_104058 (91984103): DNA polymerase epsilon subunit 2 [K02325; EC 2.7.7.7]
* I312_105970 (91986014): DNA polymerase epsilon subunit 3 [K02326; EC 2.7.7.7]
* I312_105491 (91985536): DNA polymerase delta subunit 1 [K02327; EC 2.7.7.7]
* I312_102988 (91983034): DNA polymerase delta subunit 2 [K02328]
* I312_103030 (91983076): DNA polymerase gamma 1 [K02332; EC 2.7.7.7]
* I312_102369 (91982416): DNA polymerase delta subunit 3 [K03504]
* I312_105842 (91985887): DNA polymerase delta subunit 4 [K03505]
* I312_105065 (91985110): DNA polymerase epsilon subunit 4 [K03506; EC 2.7.7.7]
* I312_106309 (91986352): DNA polymerase lambda [K03512; EC 2.7.7.7, 4.2.99.-]
* I312_102450 (91982497): A/G-specific adenine glycosylase [K03575; EC 3.2.2.31]
* I312_101007 (91981055): uracil-DNA glycosylase [K03648; EC 3.2.2.27]
* I312_102772 (91982818): N-glycosylase/DNA lyase [K03660; EC 3.2.2.-, 4.2.99.18]
* I312_100547 (91980595): flap endonuclease-1 [K04799; EC 3.1.-.-]
* I312_105936 (91985980): proliferating cell nuclear antigen [K04802]
* I312_100901 (91980949): bifunctional polynucleotide phosphatase/kinase [K08073; EC 3.1.3.32, 2.7.1.78]
* I312_105582 (91985627): formamidopyrimidine-DNA glycosylase [K10563; EC 3.2.2.23, 4.2.99.18]
* I312_103240 (91983285): DNA ligase 1 [K10747; EC 6.5.1.1, 6.5.1.6, 6.5.1.7]
* I312_105413 (91985458): replication factor C subunit 1 [K10754]
* I312_104950 (91984995): replication factor C subunit 2/4 [K10755]
* I312_105606 (91985651): replication factor C subunit 2/4 [K10755]
* I312_101499 (91981547): replication factor C subunit 3/5 [K10756]
* I312_106572 (91986615): replication factor C subunit 3/5 [K10756]
* I312_105282 (91985327): AP endonuclease 1 [K10771; EC 3.1.11.2]
* I312_105664 (91985709): AP endonuclease 1 [K10771; EC 3.1.11.2]
* I312_105062 (91985107): endonuclease III [K10773; EC 3.2.2.-, 4.2.99.18]
* I312_100343 (91980391): tyrosyl-DNA phosphodiesterase 1 [K10862; EC 3.1.4.-]
* I312_102165 (91982213): aprataxin [K10863; EC 3.6.1.70, 3.6.1.71, 3.6.1.72]
* I312_103757 (91983802): thymine-DNA glycosylase [K20813; EC 3.2.2.29]
